GDP-L-fucose biosynthesis via de novo pathway in Parvularcula dongshanensis

Class: Nucleotide-sugar biosynthesis. Proteins placed by automatic annotation (unreviewed entries).

Sub-pathway: GDP-L-fucose from GDP-alpha-D-mannose
Step 2 of 2: GDP-L-fucose synthase (EC 1.1.1.271). Genes: fcl (GGQ59_001462, A0A840I453)
  GDP-beta-L-fucose + NADP(+) = GDP-4-dehydro-alpha-D-rhamnose + NADPH + H(+) [RHEA:18885]
